Fatty acid activation in Saccharothrix syringae NRRL B 16468
Subsystem of EMBL GEMs Saccharothrix syringae NRRL B 16468, a genome-scale metabolic model of Saccharothrix syringae NRRL B 16468. It holds 6 reactions and 8 genes.
The model file names no subsystems; reactions are grouped by the subsystem or pathway that their identifiers have in BiGG, VMH, KEGG or MetaCyc, so a group may be only a fragment of its pathway.

1. Fatty acid  CoA ligase  hexadecanoate, EC 6.2.1.3
   ATP + CoA + Hexadecanoate (n-C16:0) => AMP + Palmitoyl-CoA (n-C16:0CoA) + Diphosphate  (cytosol)
   Genes: WP_033427449.1 or WP_033428092.1 or WP_033428468.1 or WP_033429415.1 or WP_033431741.1 or WP_033433814.1 or WP_051764415.1

2. Fatty acid  CoA ligase  hexadecenoate
   ATP + CoA + Hexadecenoate (n-C16:1) => AMP + Hexadecenoyl-CoA (n-C16:1CoA) + Diphosphate  (cytosol)
   Genes: WP_033428468.1 or WP_033429415.1 or WP_033431741.1 or WP_033433814.1 or WP_051764415.1

3. Fatty acid  CoA ligase  octadecanoate, EC 6.2.1.3
   ATP + CoA + Octadecanoate (n-C18:0) => AMP + Diphosphate + Stearoyl-CoA (n-C18:0CoA)  (cytosol)
   Genes: WP_033429415.1 or WP_033433814.1

4. Fatty acid  CoA ligase  octadecenoate
   ATP + CoA + Octadecenoate (n-C18:1) => AMP + Octadecenoyl-CoA (n-C18:1CoA) + Diphosphate  (cytosol)
   Genes: WP_033428468.1 or WP_033429415.1 or WP_033430650.1 or WP_033431741.1 or WP_033433814.1 or WP_051764415.1

5. Fatty-acid--CoA ligase
   ATP + CoA + Arachidic acid => AMP + Diphosphate + Arachidyl coenzyme A  (cytosol)
   Genes: WP_033429415.1 or WP_033433814.1

6. Fatty-acid--CoA ligase (octanoate), EC 6.2.1.3
   ATP + CoA + Octanoate (n-C8:0) => AMP + Octanoyl-CoA (n-C8:0CoA) + Diphosphate  (cytosol)
   Genes: WP_033429415.1 or WP_033433814.1

Genes: WP_033427449.1, WP_033428092.1, WP_033428468.1, WP_033429415.1, WP_033431741.1, WP_033433814.1, WP_051764415.1, WP_033430650.1